L-homocysteine biosynthesis in Amycolatopsis bartoniae

Class: Amino-acid biosynthesis. Proteins placed by automatic annotation (unreviewed entries).

Sub-pathway: L-homocysteine from S-adenosyl-L-homocysteine
Step 1 of 1: adenosylhomocysteinase (EC 3.13.2.1). Genes: ahcY (GCM10017566_19390, A0A8H9ITR7), ahcY (GCM10017566_30230, A0A8H9MDS6)
  S-adenosyl-L-homocysteine + H2O = L-homocysteine + adenosine [RHEA:21708]
